Organism: Cyanidioschyzon merolae
Source: MapMan bin assignment (Mercator4 X4, Ensembl Plants 39)

Genes assigned to this bin (1):
- CYME_CMD026C (RNA polymerase II subunit G)

MapMan bin: RNA biosynthesis > DNA-dependent RNA polymerase (Pol) complexes > regulatory subunits > subunit 7
Identifier: 15.1.6.5
Parent bin: RNA biosynthesis > DNA-dependent RNA polymerase (Pol) complexes > regulatory subunits
